A KEGG organism pathway
Organism: Anaerotruncus colihominis (Prokaryotes > Bacteria > Clostridia > Anaerotruncus)
Projected from a reference pathway through KEGG orthologs, so not all of it need apply to this organism.

Reaction sequence 1:
(1) L-Aspartate => 4-Phospho-L-aspartate. ATP + L-Aspartate <=> ADP + 4-Phospho-L-aspartate (R00480, EC 2.7.2.4). Catalysed by aspartate kinase: K5I23_14805.
(2) 4-Phospho-L-aspartate => L-Aspartate 4-semialdehyde. L-Aspartate 4-semialdehyde + Orthophosphate + NADP+ <=> 4-Phospho-L-aspartate + NADPH + H+ (R02291, EC 1.2.1.11). Catalysed by aspartate-semialdehyde dehydrogenase: asd (K5I23_15650).
(3) L-Aspartate 4-semialdehyde <=> L-Homoserine. L-Homoserine + NAD+ <=> L-Aspartate 4-semialdehyde + NADH + H+ (R01773, EC 1.1.1.3). Catalysed by homoserine dehydrogenase: K5I23_14795. Alternatively: L-Homoserine + NADP+ <=> L-Aspartate 4-semialdehyde + NADPH + H+ (R01775, EC 1.1.1.3). Catalysed by homoserine dehydrogenase: K5I23_14795.
(4) L-Homoserine => O-Phospho-L-homoserine. ATP + L-Homoserine <=> ADP + O-Phospho-L-homoserine (R01771, EC 2.7.1.39). Catalysed by homoserine kinase: thrB (K5I23_14800).
(5) O-Phospho-L-homoserine => L-Threonine. O-Phospho-L-homoserine + H2O <=> L-Threonine + Orthophosphate (R01466, EC 4.2.3.1). Catalysed by threonine synthase: thrC (K5I23_06730).

Reaction sequence 2 (genes listed for only part of it):
(1) 3-Phospho-D-glycerate <=> 3-Phosphonooxypyruvate. 3-Phospho-D-glycerate + NAD+ <=> 3-Phosphonooxypyruvate + NADH + H+ (R01513, EC 1.1.1.95). Catalysed by D-3-phosphoglycerate dehydrogenase / 2-oxoglutarate reductase: K5I23_14825, K5I23_03170, K5I23_07625.
(2) 3-Phosphonooxypyruvate <=> O-Phospho-L-serine. O-Phospho-L-serine + 2-Oxoglutarate <=> 3-Phosphonooxypyruvate + L-Glutamate (R04173, EC 2.6.1.52). Catalysed by phosphoserine aminotransferase: serC (K5I23_07620).
(3) O-Phospho-L-serine => L-Serine. Reaction R00582. No gene is listed for this step.

Further reactions:
- Glycine <=> L-Serine. 5,10-Methylenetetrahydrofolate + Glycine + H2O <=> Tetrahydrofolate + L-Serine (R00945, EC 2.1.2.1). Catalysed by glycine hydroxymethyltransferase: K5I23_11510.
- L-Serine => Pyruvate. L-Serine <=> Pyruvate + Ammonia (R00220, EC 4.3.1.17, 4.3.1.19). Catalysed by L-serine dehydratase: K5I23_11360, sdaAB (K5I23_03365), sdaAA (K5I23_03370); threonine dehydratase: ilvA (K5I23_14000).
- L-Cystathionine <=> L-Cysteine. L-Cystathionine + H2O <=> L-Cysteine + Ammonia + 2-Oxobutanoate (R01001, EC 4.4.1.1). Catalysed by cystathionine gamma-lyase: K5I23_05330.
- Dihydrolipoylprotein => Lipoylprotein. Dihydrolipoylprotein + NAD+ <=> Lipoylprotein + NADH + H+ (R03815, EC 1.8.1.4). Catalysed by dihydrolipoyl dehydrogenase: lpdA (K5I23_04160).
- L-Threonine <=> Glycine. L-Threonine <=> Glycine + Acetaldehyde (R00751, EC 4.1.2.48). Catalysed by threonine aldolase: K5I23_04505.
- Glycine <=> L-Allothreonine. L-Allothreonine <=> Glycine + Acetaldehyde (R06171, EC 4.1.2.48). Catalysed by threonine aldolase: K5I23_04505.
- L-Threonine => 2-Oxobutanoate. L-Threonine <=> 2-Oxobutanoate + Ammonia (R00996, EC 4.3.1.19). Catalysed by threonine dehydratase: ilvA.
- L-Serine <=> D-Serine (R00589, EC 5.1.1.10). Catalysed by amino-acid racemase: K5I23_14165.
- D-Serine <=> Pyruvate. D-Serine <=> Pyruvate + Ammonia (R00221, EC 4.3.1.18). Catalysed by D-serine dehydratase: K5I23_03660.
- L-Serine => L-Tryptophan. L-Serine + Indoleglycerol phosphate <=> L-Tryptophan + D-Glyceraldehyde 3-phosphate + H2O (R02722, EC 4.2.1.20). Catalysed by tryptophan synthase beta chain: K5I23_15960.
- D-Glycerate <=> Hydroxypyruvate. D-Glycerate + NAD+ <=> Hydroxypyruvate + NADH + H+ (R01388, EC 1.1.1.29). Catalysed by glycerate dehydrogenase: K5I23_13135, K5I23_17200.
- D-Glycerate => 2-Phospho-D-glycerate. D-Glycerate + ATP <=> 2-Phospho-D-glycerate + ADP (R08572, EC 2.7.1.165). Catalysed by glycerate 2-kinase: K5I23_05220.
- 2-Phospho-D-glycerate <=> 3-Phospho-D-glycerate (R01518, EC 5.4.2.12). Catalysed by 2,3-bisphosphoglycerate-independent phosphoglycerate mutase: gpmI (K5I23_06110); 2,3-bisphosphoglycerate-independent phosphoglycerate mutase: K5I23_06725.

Name of this pathway: Glycine, serine and threonine metabolism - Anaerotruncus colihominis
KEGG pathway acol00260
Class: Metabolism > Amino acid metabolism

Modules complete in this genome:
- Threonine biosynthesis, aspartate => homoserine => threonine (M00018)
